Cell wall organisation > cell wall proteins > hydroxyproline-rich glycoprotein activities > extensin activities > extensin glycosylation > extensin beta-1,2-arabinosyltransferase
Secale cereale, MapMan bin assignment (PLAZA 5.0)

Identifier: 21.4.1.3.3.2
Parent bin: Cell wall organisation > cell wall proteins > hydroxyproline-rich glycoprotein activities > extensin activities > extensin glycosylation

Genes assigned to this bin (1):
- GWHGASIY007550
